# Longevity regulating pathway - Piliocolobus tephrosceles (Ugandan red Colobus)
KEGG pathway pteh04211
Organism: Piliocolobus tephrosceles (Ugandan red Colobus) (Eukaryotes > Animals > Mammals > Primates)
Derived from the reference map by orthology, which does not show that the pathway is active here.
Class: Organismal Systems > Aging

Interactions and regulation (reference wiring, genes placed by orthology)
Key: -> activation, -| inhibition, => induced expression, =| repressed expression, --- binding, -+- dissociation, ..> indirect effect, -/- lost interaction, ... state change.
KL -| INSR; IRS1/IRS2/IRS4
INSR -> IRS1/IRS2/IRS4
IRS1/IRS2/IRS4 -> PIK3CA group (PIK3CA, PIK3CB, PIK3CD, PIK3R1, PIK3R3, PIK3R2)
PIK3CA group -> Phosphatidylinositol-3,4,5-trisphosphate
Phosphatidylinositol-3,4,5-trisphosphate -> AKT1/AKT3/AKT2
AKT1/AKT3/AKT2 -> ADCY2 group (ADCY2, ADCY3, ADCY4, ADCY5, ADCY6, ADCY7, ADCY8, ADCY9)
AKT1/AKT3/AKT2 -> MTOR/RPTOR/AKT1S1 (phosphorylation)
AKT1/AKT3/AKT2 -| the complex of TSC2 + TSC1
AKT1/AKT3/AKT2 -| FOXO1/FOXO3 (phosphorylation)
ADCY2 group -> 3',5'-Cyclic AMP
3',5'-Cyclic AMP -> PRKACA/PRKACB/PRKACG
PRKACA/PRKACB/PRKACG -| FOXO1/FOXO3 (phosphorylation)
PRKACA/PRKACB/PRKACG => EHMT2/EHMT1
FOXO1/FOXO3 => SOD2; CAT; ATG5
the complex of TSC2 + TSC1 -| RHEB
RHEB -> MTOR/RPTOR/AKT1S1
MTOR/RPTOR/AKT1S1 -> RPS6KB2 (phosphorylation)
MTOR/RPTOR/AKT1S1 -| the complex of ULK1 + RB1CC1 + ATG13 + ATG101; EIF4EBP1 (phosphorylation)
EIF4EBP1 -| EIF4E1B/EIF4E2/EIF4E
INS -> INSR
IGF1 -> IGF1R
IGF1R -> KRAS/NRAS
KRAS/NRAS -> PIK3CA group
KL -| IGF1R
Sirolimus -> MTOR/RPTOR/AKT1S1
ADIPOQ -> ADIPOR2/ADIPOR1
ADIPOR2/ADIPOR1 -> APPL1
APPL1 -> Calcium cation
Calcium cation -> CAMKK2
CAMKK2 -> PRKAA2 group (PRKAA2, PRKAA1, PRKAB2, PRKAB1, PRKAG1, PRKAG3, PRKAG2); CAMK4 (phosphorylation)
PRKAA2 group -> the complex of TSC2 + TSC1 (phosphorylation)
PRKAA2 group -> NAD+
PRKAA2 group -| MTOR/RPTOR/AKT1S1
PRKAA2 group -> FOXO1/FOXO3
NAD+ -> SIRT1
SIRT1 -> PPARGC1A; FOXO1/FOXO3
SIRT1 -| BAX; TP53; NFKB1/RELA; PPARG
CAMK4 => PPARGC1A (indirect effect)
Metformin -> PRKAA2 group (indirect effect)
Metformin -| MTOR/RPTOR/AKT1S1 (indirect effect)
AMP -> STK11 (indirect effect)
STK11 -> PRKAA2 group (phosphorylation)
TP53 => SESN1/SESN3/SESN2
SESN1/SESN3/SESN2 -> PRKAA2 group
Resveratrol -> SIRT1 (indirect effect)

Genes
PIK3CA (111521403): phosphatidylinositol 4,5-bisphosphate 3-kinase catalytic subunit alpha isoform [K00922; EC 2.7.1.153]
PIK3CB (111523340): phosphatidylinositol 4,5-bisphosphate 3-kinase catalytic subunit beta isoform [K00922; EC 2.7.1.153]
PIK3CD (111544647): phosphatidylinositol 4,5-bisphosphate 3-kinase catalytic subunit delta isoform isoform X1 [K00922; EC 2.7.1.153]
BAX (111520083): apoptosis regulator BAX isoform X1 [K02159]
NFKB1 (111547971): nuclear factor NF-kappa-B p105 subunit isoform X1 [K02580]
PIK3R1 (111539891): phosphatidylinositol 3-kinase regulatory subunit alpha isoform X1 [K02649]
PIK3R3 (111548774): phosphatidylinositol 3-kinase regulatory subunit gamma [K02649]
PIK3R2 (111554247): phosphatidylinositol 3-kinase regulatory subunit beta [K02649]
EIF4E1B (111521587): eukaryotic translation initiation factor 4E type 1B [K03259]
EIF4E2 (111523750): eukaryotic translation initiation factor 4E type 2 isoform X1 [K03259]
EIF4E (111525509): eukaryotic translation initiation factor 4E [K03259]
CAT (111521868): catalase [K03781; EC 1.11.1.6]
PRKACA (111523821): LOW QUALITY PROTEIN: cAMP-dependent protein kinase catalytic subunit alpha [K04345; EC 2.7.11.11]
PRKACB (111540404): cAMP-dependent protein kinase catalytic subunit beta isoform X1 [K04345; EC 2.7.11.11]
PRKACG (111543418): cAMP-dependent protein kinase catalytic subunit gamma isoform X1 [K04345; EC 2.7.11.11]
111548140: cyclic AMP-dependent transcription factor ATF-4 [K04374]
ATF4 (111548991): cyclic AMP-dependent transcription factor ATF-4 [K04374]
ATF2 (111542753): cyclic AMP-dependent transcription factor ATF-2 isoform X1 [K04450]
TP53 (111527100): cellular tumor antigen p53 isoform X1 [K04451]
AKT1 (111538340): RAC-alpha serine/threonine-protein kinase [K04456; EC 2.7.11.1]
AKT3 (111545216): RAC-gamma serine/threonine-protein kinase isoform X1 [K04456; EC 2.7.11.1]
AKT2 (111554120): RAC-beta serine/threonine-protein kinase isoform X1 [K04456; EC 2.7.11.1]
INS (111520623): insulin isoform X1 [K04526]
INSR (111522649): insulin receptor [K04527; EC 2.7.10.1]
SOD2 (111547334): superoxide dismutase [Mn], mitochondrial isoform X1 [K04564; EC 1.15.1.1]
RPS6KB2 (111522215): ribosomal protein S6 kinase beta-2 isoform X2 [K04688; EC 2.7.11.1]
RELA (111522422): transcription factor p65 isoform X1 [K04735]
IGF1R (111548389): insulin-like growth factor 1 receptor isoform X1 [K05087; EC 2.7.10.1]
IGF1 (111523785): insulin-like growth factor I isoform X1 [K05459]
CAMK4 (111542684): calcium/calmodulin-dependent protein kinase type IV isoform X1 [K05869; EC 2.7.11.17]
CREB1 (111547676): cyclic AMP-responsive element-binding protein 1 isoform X1 [K05870]
IRS2 (111546313): insulin receptor substrate 2 [K07187]
PRKAA2 (111523274): 5'-AMP-activated protein kinase catalytic subunit alpha-2 isoform X1 [K07198; EC 2.7.11.31]
PRKAA1 (111545491): 5'-AMP-activated protein kinase catalytic subunit alpha-1 isoform X1 [K07198; EC 2.7.11.31]
PRKAB2 (111527236): 5'-AMP-activated protein kinase subunit beta-2 isoform X1 [K07199]
PRKAB1 (111537590): 5'-AMP-activated protein kinase subunit beta-1 isoform X1 [K07199]
PRKAG1 (111542041): 5'-AMP-activated protein kinase subunit gamma-1 isoform X1 [K07200]
PRKAG3 (111546071): 5'-AMP-activated protein kinase subunit gamma-3 [K07200]
PRKAG2 (111551530): 5'-AMP-activated protein kinase subunit gamma-2 isoform X6 [K07200]
FOXO1 (111540508): forkhead box protein O1 [K07201]
PPARGC1A (111549861): peroxisome proliferator-activated receptor gamma coactivator 1-alpha isoform X1 [K07202]
MTOR (111526309): serine/threonine-protein kinase mTOR isoform X1 [K07203; EC 2.7.11.1]
RPTOR (111542542): regulatory-associated protein of mTOR isoform X1 [K07204]
EIF4EBP1 (111544131): eukaryotic translation initiation factor 4E-binding protein 1 isoform X1 [K07205]
TSC1 (111523975): hamartin isoform X1 [K07206]
TSC2 (111524144): tuberin isoform X1 [K07207]
RHEB (111551439): GTP-binding protein Rheb [K07208]
ADIPOQ (111544373): adiponectin [K07296]
ADIPOR2 (111520283): adiponectin receptor protein 2 [K07297]
ADIPOR1 (111522803): adiponectin receptor protein 1 isoform X1 [K07297]
STK11 (111526789): serine/threonine-protein kinase STK11 isoform X1 [K07298; EC 2.7.11.1]
CAMKK2 (111537867): calcium/calmodulin-dependent protein kinase kinase 2 isoform X1 [K07359; EC 2.7.11.17]
KRAS (111540622): GTPase KRas isoform X1 [K07827]
NRAS (111549619): GTPase NRas [K07828]
ADCY2 (111546755): adenylate cyclase type 2 [K08042; EC 4.6.1.1]
ADCY3 (111554419): adenylate cyclase type 3 isoform X1 [K08043; EC 4.6.1.1]
ADCY4 (111552878): adenylate cyclase type 4 isoform X1 [K08044; EC 4.6.1.1]
ADCY5 (111544335): adenylate cyclase type 5 [K08045; EC 4.6.1.1]
ADCY6 (111542054): adenylate cyclase type 6 isoform X1 [K08046; EC 4.6.1.1]
ADCY7 (111541238): adenylate cyclase type 7 isoform X1 [K08047; EC 4.6.1.1]
ADCY8 (111549769): adenylate cyclase type 8 isoform X1 [K08048; EC 4.6.1.1]
ADCY9 (111551667): adenylate cyclase type 9 isoform X1 [K08049; EC 4.6.1.1]
ATG13 (111544906): autophagy-related protein 13 isoform X1 [K08331]
ATG5 (111538527): autophagy protein 5 isoform X1 [K08339]
PPARG (111546909): peroxisome proliferator-activated receptor gamma isoform X1 [K08530]
APPL1 (111534410): DCC-interacting protein 13 alpha [K08733]
CREB5 (111551841): cyclic AMP-responsive element-binding protein 5 isoform X1 [K09047]
CREB3L3 (111521981): cyclic AMP-responsive element-binding protein 3-like protein 3 isoform X1 [K09048]
CREB3L2 (111524755): cyclic AMP-responsive element-binding protein 3-like protein 2 [K09048]
CREB3 (111536760): cyclic AMP-responsive element-binding protein 3 [K09048]
CREB3L4 (111543707): cyclic AMP-responsive element-binding protein 3-like protein 4 [K09048]
CREB3L1 (111544982): cyclic AMP-responsive element-binding protein 3-like protein 1 [K09048]
ATF6B (111528965): cyclic AMP-dependent transcription factor ATF-6 beta isoform X1 [K09049]
FOXO3 (111538546): forkhead box protein O3 [K09408]
SESN1 (111538549): sestrin-1 isoform X1 [K10141]
SESN3 (111551636): sestrin-3 [K10141]
SIRT1 (111537942): NAD-dependent protein deacetylase sirtuin-1 isoform X1 [K11411; EC 2.3.1.286]
EHMT2 (111523903): histone-lysine N-methyltransferase EHMT2 isoform X1 [K11420; EC 2.1.1.355]
EHMT1 (111553022): histone-lysine N-methyltransferase EHMT1 isoform X1 [K11420; EC 2.1.1.355]
KL (111540482): klotho [K14756; EC 3.2.1.31]
IRS1 (111527547): insulin receptor substrate 1 [K16172]
AKT1S1 (111519922): proline-rich AKT1 substrate 1 [K16184]
IRS4 (111536706): insulin receptor substrate 4 [K17446]
RB1CC1 (111521071): RB1-inducible coiled-coil protein 1 isoform X1 [K17589]
ATG101 (111541978): autophagy-related protein 101 [K19730]
SESN2 (111547605): sestrin-2 [K20394]
ULK1 (111529825): serine/threonine-protein kinase ULK1 [K21357; EC 2.7.11.1]
